Organism: Glycine max
Source: SoyCyc table of 20230103 (computationally predicted pathway/genome database)

Steps:
1. S-adenosyl-L-methionine + 5-amino-1-(5-phospho-β-D-ribosyl)imidazole => 4-amino-2-methyl-5-(phosphooxymethyl)pyrimidine + 5'-deoxyadenosine + L-methionine + formate + carbon monoxide + 3 H+ (EC 4.1.99.17)
   enzyme: phosphomethylpyrimidine synthase, encoded by Glyma.11G176200, Glyma.18G065700
2. 4-amino-2-methyl-5-(phosphooxymethyl)pyrimidine + ATP => 4-amino-2-methyl-5-(diphosphooxymethyl)pyrimidine + ADP (EC 2.7.4.7)
   enzyme: phosphomethylpyrimidine kinase, encoded by Glyma.12G169900, Glyma.08G188200
3. glycine + a [protein]-L-cysteine + NAD+ => 2-carboxylate-4-methyl-5-beta-(ethyl adenosine 5-diphosphate) thiazole + nicotinamide + a [protein]-2-aminoprop-2-enoate + 3 H2O + 2 H+ (EC 2.4.2.60)
   no enzyme is linked to this step in the database
4. 2-carboxylate-4-methyl-5-beta-(ethyl adenosine 5-diphosphate) thiazole + H2O => AMP + 4-methyl-5-(2-phosphooxyethyl)thiazole + CO2 + H+
   no enzyme is linked to this step in the database
5. 4-methyl-5-(2-phosphooxyethyl)thiazole + 4-amino-2-methyl-5-(diphosphooxymethyl)pyrimidine + H+ => thiamine phosphate + diphosphate (EC 2.5.1.3)
   enzyme: thiamine phosphate synthase, encoded by Glyma.12G169900, Glyma.08G188200, Glyma.15G161100, Glyma.07G221200
6. thiamine phosphate + H2O => thiamine + phosphate (EC 3.1.3.100)
   enzyme: acid phosphatase, encoded by Glyma.08G029600
7. thiamine + ATP => H+ + thiamine diphosphate + AMP (EC 2.7.6.2)
   enzyme: thiamine pyrophosphokinase, encoded by Glyma.09G187600, Glyma.03G213500, Glyma.19G210300, Glyma.18G076000

Genes (11): Glyma.11G176200, Glyma.18G065700, Glyma.12G169900, Glyma.08G188200, Glyma.15G161100, Glyma.07G221200, Glyma.08G029600, Glyma.09G187600, Glyma.03G213500, Glyma.19G210300, Glyma.18G076000

The pathway described above is: superpathway of thiamine diphosphate biosynthesis III (eukaryotes)

Identifier: THISYNARA-PWY
Synonyms: vitamin B1 biosynthesis IV (eukaryotes); thiamine diphosphate biosynthesis (plants)
Pathway class: Thiamine Biosynthesis
Sub-pathways: thiazole biosynthesis III (eukaryotes); thiamine diphosphate biosynthesis IV (eukaryotes); 4-amino-2-methyl-5-diphosphomethylpyrimidine biosynthesis
Evidence in the reference record: computational

Summary (from the reference record of this pathway):
General Background Thiamine diphosphate, also known as vitamin B1, is known to play a fundamental role in energy metabolism. It is an essential cofactor for a variety of enzymes such as transketolase, pyruvate dehydrogenase, pyruvate decarboxylase, and α-ketoglutarate dehydrogenase [PMID 15326535]. Its discovery followed from the original early research on the anti-beriberi factor found in rice bran. Beriberi, a neurological disease, was particularly prevalent in Asia, where the refining of rice resulted in the removal of the thiamine-containing husk. Thiamine is synthesized de novo by microorganisms, plants and some lower eukaryotes (e.g. Plasmodium), but not by higher eukaryotes, which must obtain it through their diet. About This Pathway The thiamine biosynthesis pathway illustrated here has been most extensively studied in the yeast Saccharomyces cerevisiae and the plant Arabidopsis thaliana col. Thiamine phosphate is formed by the coupling of two moieties, the pyrimidine 4-amino-2-methyl-5-(diphosphomethyl)pyrimidine and the thiazole 4-methyl-5-(2-phosphooxyethyl)thiazole, which are produced by two different pathways. In eukaryotes thiamine phosphate is first dephosphorylated intothiamine, which is diphosphorylated to thiamine diphosphate, the activive form of thiamine. The occurrence of thiamine triphosphate in plants has also been demonstrated; however the physiological function of that compound remains to be shown [PMID 12943234]. While many of the enzymes involved in eukaryotic thiamine biosynthesis have been identified, most of the enzymes have not been extensively characterized at a biochemical level. Moreover, several steps in the pathway require further clarification. For example, the source of the sulfur in thiazole has not been identified, and the gene encoding the putative TMP phosphatase has not been discovered. The subcellular compartmentalization of thiamine biosynthesis is also a subject of on-going investigation. The Arabidopsis proteins TH1, ThiC, and TH1 all localize to the chloroplasts [PMID 18048325, 18332905, 17174261, 11575719], but THI1 can also localize to the mitochondria [PMID 11575719]. The downstream TPK1 and TPK2 enzymes are both cytosolic in Arabidopsis [PMID 17611796], suggesting that intermediates in the vitamin B1 biosynthesis pathway may need to be transported out of organelles for thiamine diphosphate synthesis to be completed. In addition, because TPP is used as a cofactor for enzymes present in different organelles, TPP transporters likely exist as well [PMID 17611796].
